A KEGG organism pathway
Organism: Salmonella bongori NCTC 12419 (Prokaryotes > Bacteria > Enterobacteria > Salmonella)
Derived from the reference map by orthology, which does not show that the pathway is active here.

Reaction sequence 1
(1) GTP => 2,5-Diamino-6-(5-phospho-D-ribosylamino)pyrimidin-4(3H)-one. GTP + 4 H2O <=> Formate + 2,5-Diamino-6-(5-phospho-D-ribosylamino)pyrimidin-4(3H)-one + 2 Orthophosphate (R00425, EC 3.5.4.25). Catalysed by GTP cyclohydrolase II: ribA (SBG_1574).
(2) 2,5-Diamino-6-(5-phospho-D-ribosylamino)pyrimidin-4(3H)-one => 5-Amino-6-(5'-phosphoribosylamino)uracil. 2,5-Diamino-6-(5-phospho-D-ribosylamino)pyrimidin-4(3H)-one + H2O <=> 5-Amino-6-(5'-phosphoribosylamino)uracil + Ammonia (R03459, EC 3.5.4.26). Catalysed by diaminohydroxyphosphoribosylaminopyrimidine deaminase / 5-amino-6-(5-phosphoribosylamino)uracil reductase: ribD (SBG_0369).
(3) 5-Amino-6-(5'-phosphoribosylamino)uracil => 5-Amino-6-(5'-phospho-D-ribitylamino)uracil. 5-Amino-6-(5'-phospho-D-ribitylamino)uracil + NADP+ <=> 5-Amino-6-(5'-phosphoribosylamino)uracil + NADPH + H+ (R03458, EC 1.1.1.193). Catalysed by diaminohydroxyphosphoribosylaminopyrimidine deaminase / 5-amino-6-(5-phosphoribosylamino)uracil reductase: ribD.
(4) 5-Amino-6-(5'-phospho-D-ribitylamino)uracil => 5-Amino-6-(1-D-ribitylamino)uracil. 5-Amino-6-(5'-phospho-D-ribitylamino)uracil + H2O <=> 5-Amino-6-(1-D-ribitylamino)uracil + Orthophosphate (R07280, EC 3.1.3.104). Catalysed by FMN hydrolase / 5-amino-6-(5-phospho-D-ribitylamino)uracil phosphatase: SBG_0745; FMN hydrolase / 5-amino-6-(5-phospho-D-ribitylamino)uracil phosphatase: yigB (SBG_3484).
(5) New starting compound: D-Ribulose 5-phosphate => L-3,4-Dihydroxybutan-2-one 4-phosphate. D-Ribulose 5-phosphate <=> L-3,4-Dihydroxybutan-2-one 4-phosphate + Formate (R07281, EC 4.1.99.12). Catalysed by 3,4-dihydroxy 2-butanone 4-phosphate synthase: ribB (SBG_2788).
(6) 5-Amino-6-(1-D-ribitylamino)uracil + L-3,4-Dihydroxybutan-2-one 4-phosphate => 6,7-Dimethyl-8-(D-ribityl)lumazine. 5-Amino-6-(1-D-ribitylamino)uracil + L-3,4-Dihydroxybutan-2-one 4-phosphate <=> 6,7-Dimethyl-8-(D-ribityl)lumazine + 2 H2O + Orthophosphate (R04457, EC 2.5.1.78). Catalysed by 6,7-dimethyl-8-ribityllumazine synthase: ribH (SBG_0370).
(7) 6,7-Dimethyl-8-(D-ribityl)lumazine => Riboflavin. 2 6,7-Dimethyl-8-(D-ribityl)lumazine <=> Riboflavin + 5-Amino-6-(1-D-ribitylamino)uracil (R00066, EC 2.5.1.9). Catalysed by riboflavin synthase: ribE (SBG_1249).
(8) Riboflavin => FMN. ATP + Riboflavin <=> ADP + FMN (R00549, EC 2.7.1.26). Catalysed by riboflavin kinase / FMN adenylyltransferase: ribF (SBG_0043).
(9) FMN => FAD. ATP + FMN <=> Diphosphate + FAD (R00161, EC 2.7.7.2). Catalysed by riboflavin kinase / FMN adenylyltransferase: ribF.

Further reactions
  FMN => Riboflavin. FMN + H2O <=> Riboflavin + Orthophosphate (R00548, EC 3.1.3.102, 3.1.3.2). Catalysed by acid phosphatase (class B): aphA (SBG_3695); FMN hydrolase / 5-amino-6-(5-phospho-D-ribitylamino)uracil phosphatase: SBG_0745; FMN hydrolase / 5-amino-6-(5-phospho-D-ribitylamino)uracil phosphatase: yigB.
  Riboflavin => Reduced riboflavin. Reduced riboflavin + NADP+ <=> Riboflavin + NADPH + H+ (R05707, EC 1.5.1.41). Catalysed by NAD(P)H-flavin reductase: ubiB (SBG_3512).
  FMN => Reduced FMN. Reduced FMN + NAD+ <=> FMN + NADH + H+ (R05705, EC 1.5.1.36, 1.5.1.41). Catalysed by flavin reductase (NADH): hpaC (SBG_0944); NAD(P)H-flavin reductase: ubiB.
  Dimethylallyl phosphate + Reduced FMN => Prenylated FMNH2. Dimethylallyl phosphate + Reduced FMN <=> Prenylated FMNH2 + Orthophosphate (R11225, EC 2.5.1.129). Catalysed by flavin prenyltransferase: ubiX (SBG_2142), SBG_2535.
  Riboflavin => Reduced riboflavin. Reduced riboflavin + NAD+ <=> Riboflavin + NADH + H+ (R09750, EC 1.5.1.36, 1.5.1.41). Catalysed by flavin reductase (NADH): hpaC; NAD(P)H-flavin reductase: ubiB.
  FAD => FADH2. FADH2 + NAD+ <=> FAD + NADH + H+ (R09748, EC 1.5.1.36). Catalysed by flavin reductase (NADH): hpaC.
  Dimethylallyl diphosphate => Dimethylallyl phosphate. Dimethylallyl diphosphate + H2O <=> Dimethylallyl phosphate + Orthophosphate (R12896, EC 3.6.1.-). Catalysed by ADP-ribose diphosphatase: SBG_2778; phosphatase NudJ: SBG_1071.
  Prenol => Dimethylallyl phosphate. Prenol + ATP <=> Dimethylallyl phosphate + ADP (R12897, EC 2.7.1.-). Catalysed by hydroxyethylthiazole kinase: SBG_1960.

Name of this pathway: Riboflavin metabolism - Salmonella bongori NCTC 12419
KEGG pathway sbg00740
Class: Metabolism > Metabolism of cofactors and vitamins

Modules complete in this genome
  Riboflavin biosynthesis, plants and bacteria, GTP => riboflavin/FMN/FAD (M00125)
